RNA processing > organelle machinery > pre-mRNA splicing > plastidial RNA splicing > splicing factor (OTP51)
Cardamine hirsuta, MapMan bin assignment (PLAZA 5.0)

Identifier: 16.11.4.1.4
Parent bin: RNA processing > organelle machinery > pre-mRNA splicing > plastidial RNA splicing

Genes assigned to this bin (1):
- CARHR106180
